Receptor: ASGR2
Organism: Ovis aries

Ligands in cell-cell communication lists:
F8: listed by ConnectomeDB2025; inferred from the human pair; PMID 15946216, 34407556